One subsystem of 2763658.3 (emmamglass/ProbioticsAndWomensHealth), a genome-scale metabolic model of Ligaoa zhengdingensis: 35 reactions and 13 genes.
The model file names no subsystems; reactions are grouped by the subsystem or pathway that their identifiers have in BiGG, VMH, KEGG or MetaCyc, so a group may be only a fragment of its pathway.
Identifiers like cmiu:B1H56_11615 are KEGG genes, often of other species, which seem to stand in for this genome's matching genes.

- Butyryl-ACP + NAD <-> But-2-enoyl-[acyl-carrier protein] + NADH + 2 H+ in the cytosol. 2enoyl-acp reductase (c4:0) (EC 1.3.1.9, 2.3.1.86), encoded by cmiu:B1H56_11615.
- (R)-3-Hydroxybutanoyl-[acyl-carrier protein] <-> H2O + But-2-enoyl-[acyl-carrier protein] in the cytosol. Crotonoyl-[Acyl-Carrier-Protein] Hydratase (EC 4.2.1.58), encoded by ccel:CCDG5_1577.
- NAD + Myristoyl-ACP <-> (2E)-Tetradecenoyl-[acp] + NADH + 2 H+ in the cytosol. C-acyltransferase(decarboxylating, oxoacyl- and enoyl-reducing) (EC 1.3.1.9, 2.3.1.86), encoded by cmiu:B1H56_11615.
- HMA <-> H2O + (2E)-Tetradecenoyl-[acp] in the cytosol. Fatty-Acid Synthase (EC 2.3.1.85, 2.3.1.86, 4.2.1.59), encoded by ccel:CCDG5_1577.
- Dodecanoyl-ACP + NAD <-> (2E)-Dodecenoyl-[acp] + NADH + 2 H+ in the cytosol. Trans Dodec-2-Enoyl-[Acp] Reductase (EC 1.3.1.9, 2.3.1.86), encoded by cmiu:B1H56_11615.
- D-3-Hydroxydodecanoyl-[acp] <-> H2O + (2E)-Dodecenoyl-[acp] in the cytosol. Fatty-Acid Synthase (EC 2.3.1.85, 2.3.1.86, 4.2.1.58), encoded by ccel:CCDG5_1577.
- hexadecanoyl-acp + NAD <-> (2E)-Hexadecenoyl-[acp] + NADH + H+ in the cytosol. 2enoyl-acp reductase (c16:0) (EC 1.3.1.9, 2.3.1.86), encoded by cmiu:B1H56_11615.
- 2 H+ + R-3-hydroxypalmitoyl-acyl-carrierprotein- <-> H2O + (2E)-Hexadecenoyl-[acp] in the cytosol. Fatty-Acid Synthase (EC 2.3.1.85, 2.3.1.86, 4.2.1.61), encoded by ccel:CCDG5_1577.
- Octanoyl-ACP + NAD <-> (2E)-Octenoyl-[acp] + NADH + H+ in the cytosol. Trans Oct-2-Enoyl-[Acp] Reductase (EC 1.3.1.9, 2.3.1.86), encoded by cmiu:B1H56_11615.
- (R)-3-Hydroxyoctanoyl-[acyl-carrier protein] <-> H2O + (2E)-Octenoyl-[acp] in the cytosol. Fatty-Acid Synthase (EC 2.3.1.85, 2.3.1.86, 4.2.1.58), encoded by ccel:CCDG5_1577.
- Decanoyl-ACP + NAD <-> (2E)-Decenoyl-[acp] + NADH + 2 H+ in the cytosol. 2enoyl-acp reductase (c10:0) (EC 1.3.1.9, 2.3.1.86), encoded by cmiu:B1H56_11615.
- (R)-3-Hydroxydecanoyl-[acyl-carrier protein] <-> H2O + H+ + (2E)-Decenoyl-[acp] in the cytosol. Fatty-Acid Synthase (EC 2.3.1.85, 2.3.1.86, 4.2.1.58), encoded by ccel:CCDG5_1577.
- Hexanoyl-ACP + NAD <-> (2E)-Hexenoyl-[acp] + NADH + H+ in the cytosol. Trans Hex-2-Enoyl-[Acp]-Reductase (EC 1.3.1.9, 2.3.1.86), encoded by cmiu:B1H56_11615.
- D-3-Hydroxyhexanoyl-[acp] <-> H2O + (2E)-Hexenoyl-[acp] in the cytosol. Fatty-Acid Synthase (EC 2.3.1.85, 2.3.1.86, 4.2.1.58), encoded by ccel:CCDG5_1577.
- H2O + Octanoyl-ACP <-> octanoate + H+ + ACP in the cytosol. Fatty-Acyl-Acp Hydrolase (N-C8:0) (EC 3.1.2.-, 3.1.2.14), encoded by ccel:CCDG5_2079.
- H2O + Decanoyl-ACP <-> Decanoate + H+ + ACP in the cytosol. Fatty-Acyl-Acp Hydrolase (N-C10:0) (EC 3.1.2.-, 3.1.2.14), encoded by ccel:CCDG5_2079.
- H2O + Dodecanoyl-ACP <-> ddca + H+ + ACP in the cytosol. 3.1.2.21-RXN (EC 3.1.2.14), encoded by ccel:CCDG5_2079.
- Malonyl-acyl-carrierprotein- + Butyryl-ACP <-> CO2 + 3-Oxohexanoyl-[acp] + ACP in the cytosol. 3-oxo-hexanoyl-[acyl-carrier protein] synthase (EC 2.3.1.179, 2.3.1.180, 2.3.1.41), encoded by ccel:CCDG5_1575.
- D-3-Hydroxyhexanoyl-[acp] + NADP <-> 3-Oxohexanoyl-[acp] + NADPH in the cytosol. 3-Hydroxyhexanoyl-[Acyl-Carrier Protein] Reductase (EC 1.1.1.100, 2.3.1.85, 2.3.1.86), encoded by ccel:CCDG5_1574 or ccel:CCDG5_0931.
- Myristoyl-ACP + Malonyl-acyl-carrierprotein- <-> CO2 + 3-oxohexadecanoyl-acp + ACP in the cytosol. 3-oxoacyl-[acyl-carrier-protein] synthase (EC 2.3.1.179, 2.3.1.180, 2.3.1.41), encoded by ccel:CCDG5_1575.
- R-3-hydroxypalmitoyl-acyl-carrierprotein- + NADP + 2 H+ <-> 3-oxohexadecanoyl-acp + NADPH in the cytosol. (3R)-3-Hydroxypalmitoyl-[acyl-carrier-protein]:NADP+ oxidoreductase (EC 1.1.1.100, 2.3.1.85, 2.3.1.86), encoded by ccel:CCDG5_1574 or ccel:CCDG5_0931.
- Octanoyl-ACP + Malonyl-acyl-carrierprotein- <-> CO2 + 3-oxodecanoyl-acp + ACP in the cytosol. 3-oxo-decanoyl-[acyl-carrier protein] synthase (EC 2.3.1.179, 2.3.1.180, 2.3.1.41), encoded by ccel:CCDG5_1575.
- (R)-3-Hydroxydecanoyl-[acyl-carrier protein] + NADP <-> 3-oxodecanoyl-acp + NADPH + H+ in the cytosol. (3R)-3-Hydroxydecanoyl-[acyl-carrier-protein]:NADP+ oxidoreductase (EC 1.1.1.100, 2.3.1.85, 2.3.1.86), encoded by ccel:CCDG5_1574 or ccel:CCDG5_0931.
- Dodecanoyl-ACP + Malonyl-acyl-carrierprotein- <-> CO2 + 3-oxotetradecanoyl-acp + ACP in the cytosol. Beta-Ketoacyl-Acp Synthetase (EC 2.3.1.179, 2.3.1.180, 2.3.1.41), encoded by ccel:CCDG5_1575.
- HMA + NADP <-> 3-oxotetradecanoyl-acp + NADPH in the cytosol. 3-Oxo-Meristoyl-[Acyl-Carrier Protein] Reductase (EC 1.1.1.100, 2.3.1.85, 2.3.1.86), encoded by ccel:CCDG5_1574 or ccel:CCDG5_0931.
- H+ + Hexanoyl-ACP + Malonyl-acyl-carrierprotein- <-> CO2 + 3-oxooctanoyl-acp + ACP in the cytosol. 3-oxo-octanoyl-[acyl-carrier protein] synthase (EC 2.3.1.179, 2.3.1.180, 2.3.1.41), encoded by ccel:CCDG5_1575.
- (R)-3-Hydroxyoctanoyl-[acyl-carrier protein] + NADP <-> 3-oxooctanoyl-acp + NADPH + H+ in the cytosol. (3R)-3-Hydroxyoctanoyl-[acyl-carrier-protein]:NADP+ oxidoreductase (EC 1.1.1.100, 2.3.1.85, 2.3.1.86), encoded by ccel:CCDG5_1574 or ccel:CCDG5_0931.
- Acetyl-ACP + Malonyl-acyl-carrierprotein- <-> CO2 + Acetoacetyl-ACP + ACP in the cytosol. Acetoacetyl-[Acyl-Carrier Protein] Synthase (EC 2.3.1.179, 2.3.1.180, 2.3.1.41), encoded by ccel:CCDG5_1575.
- (R)-3-Hydroxybutanoyl-[acyl-carrier protein] + NADP <-> Acetoacetyl-ACP + NADPH in the cytosol. (3R)-3-Hydroxybutanoyl-[acyl-carrier protein]:NADP+ oxidoreductase (EC 1.1.1.100, 2.3.1.85, 2.3.1.86), encoded by ccel:CCDG5_1574 or ccel:CCDG5_0931.
- Decanoyl-ACP + Malonyl-acyl-carrierprotein- <-> CO2 + 3-oxododecanoyl-acp + ACP in the cytosol. 3-oxo-dodecanoyl-[acyl-carrier protein] synthase (EC 2.3.1.179, 2.3.1.180, 2.3.1.41), encoded by ccel:CCDG5_1575.
- D-3-Hydroxydodecanoyl-[acp] + NADP <-> 3-oxododecanoyl-acp + NADPH in the cytosol. 3-Oxo-Dodecanoyl-[Acyl-Carrier Protein] Reductase (EC 1.1.1.100, 2.3.1.85, 2.3.1.86), encoded by ccel:CCDG5_1574 or ccel:CCDG5_0931.
- H+ + hexadecanoyl-acp + Malonyl-acyl-carrierprotein- <-> 3-Oxostearoyl-[acp] + CO2 + ACP in the cytosol. 3-Oxoacyl-[Acyl-Carrier-Protein] Synthase Homolog (EC 2.3.1.-, 2.3.1.179, 2.3.1.41), encoded by ccel:CCDG5_1575.
- H+ + Malonyl-CoA + ACP <-> CoA + Malonyl-acyl-carrierprotein- in the cytosol. FabD (EC 2.3.1.39, 2.3.1.85, 2.3.1.86), encoded by esu:EUS_26490.
- Palmitate + ATP + CoA -> Palmitoyl-CoA + PPi + AMP + H+ in the cytosol. Acyl-Coenzyme A Ligase (EC 6.2.1.3), encoded by bli:BL01325 or bgm:CAL15_20670.
- ATP + Acetyl-CoA + H2CO3 -> Malonyl-CoA + ADP + Phosphate + H+ in the cytosol. ACCOACr (EC 6.4.1.2), encoded by ccel:CCDG5_1578 or rch:RUM_23510 or ccel:CCDG5_1579 or ccel:CCDG5_1576.

Genes: cmiu:B1H56_11615, ccel:CCDG5_2079, ccel:CCDG5_1574, ccel:CCDG5_0931, ccel:CCDG5_1575, bli:BL01325, bgm:CAL15_20670, ccel:CCDG5_1577, ccel:CCDG5_1578, rch:RUM_23510, ccel:CCDG5_1579, ccel:CCDG5_1576, esu:EUS_26490

Subsystem: Fatty acid biosynthesis